Fatty Acid Degradation in Thermoanaerobacter uzonensis DSM 18761
Subsystem of EMBL GEMs Thermoanaerobacter uzonensis DSM 18761, a genome-scale metabolic model of Thermoanaerobacter uzonensis DSM 18761. It holds 3 reactions and 2 genes.
The model file names no subsystems; reactions are grouped by the subsystem or pathway that their identifiers have in BiGG, VMH, KEGG or MetaCyc, so a group may be only a fragment of its pathway.

1. Acyl-CoA dehydrogenase (butanoyl-CoA), EC 1.3.99.2
   Crotonoyl-CoA + H+ + NADH -> Butanoyl-CoA + NAD+  (cytosol)
   Genes: WP_072967205.1

2. Acyl-CoA dehydrogenase (hexanoyl-CoA), EC 1.3.1.44
   H+ + Trans-Hex-2-enoyl-CoA + NADH -> Hexanoyl-CoA (n-C6:0CoA) + NAD+  (cytosol)
   Genes: WP_072967205.1

3. Fatty acid  CoA ligase  tetradecanoate
   ATP + CoA + Tetradecanoate (n-C14:0) -> AMP + Diphosphate + Tetradecanoyl-CoA (n-C14:0CoA)  (cytosol)
   Genes: WP_072967952.1